# Riboflavin metabolism - Chondromyces crocatus
KEGG pathway ccro00740
Organism: Chondromyces crocatus (Prokaryotes > Bacteria > Myxococcota > Chondromyces)
The steps and any description are KEGG's general ones. This genome's genes are matched to them by orthology.
Class: Metabolism > Metabolism of cofactors and vitamins

[Riboflavin biosynthesis, plants and bacteria, GTP => riboflavin/FMN/FAD (module M00125, partly present)]
Step 1: GTP => 2,5-Diamino-6-(5-phospho-D-ribosylamino)pyrimidin-4(3H)-one. GTP + 4 H2O <=> Formate + 2,5-Diamino-6-(5-phospho-D-ribosylamino)pyrimidin-4(3H)-one + 2 Orthophosphate (R00425, EC 3.5.4.25). Catalysed by GTP cyclohydrolase II: ribA (CMC5_034040), CMC5_013430; 3,4-dihydroxy 2-butanone 4-phosphate synthase / GTP cyclohydrolase II: ribB (CMC5_076350).
Step 2: 2,5-Diamino-6-(5-phospho-D-ribosylamino)pyrimidin-4(3H)-one => 5-Amino-6-(5'-phosphoribosylamino)uracil. 2,5-Diamino-6-(5-phospho-D-ribosylamino)pyrimidin-4(3H)-one + H2O <=> 5-Amino-6-(5'-phosphoribosylamino)uracil + Ammonia (R03459, EC 3.5.4.26). Catalysed by diaminohydroxyphosphoribosylaminopyrimidine deaminase / 5-amino-6-(5-phosphoribosylamino)uracil reductase: CMC5_041200.
Step 3: 5-Amino-6-(5'-phosphoribosylamino)uracil => 5-Amino-6-(5'-phospho-D-ribitylamino)uracil. 5-Amino-6-(5'-phospho-D-ribitylamino)uracil + NADP+ <=> 5-Amino-6-(5'-phosphoribosylamino)uracil + NADPH + H+ (R03458, EC 1.1.1.193). Catalysed by diaminohydroxyphosphoribosylaminopyrimidine deaminase / 5-amino-6-(5-phosphoribosylamino)uracil reductase: CMC5_041200.
Step 4: 5-Amino-6-(5'-phospho-D-ribitylamino)uracil => 5-Amino-6-(1-D-ribitylamino)uracil. Reaction R07280. No gene is listed for this step.
Step 5: New starting compound: D-Ribulose 5-phosphate => L-3,4-Dihydroxybutan-2-one 4-phosphate. D-Ribulose 5-phosphate <=> L-3,4-Dihydroxybutan-2-one 4-phosphate + Formate (R07281, EC 4.1.99.12). Catalysed by 3,4-dihydroxy 2-butanone 4-phosphate synthase / GTP cyclohydrolase II: ribB.
Step 6: 5-Amino-6-(1-D-ribitylamino)uracil + L-3,4-Dihydroxybutan-2-one 4-phosphate => 6,7-Dimethyl-8-(D-ribityl)lumazine. 5-Amino-6-(1-D-ribitylamino)uracil + L-3,4-Dihydroxybutan-2-one 4-phosphate <=> 6,7-Dimethyl-8-(D-ribityl)lumazine + 2 H2O + Orthophosphate (R04457, EC 2.5.1.78). Catalysed by 6,7-dimethyl-8-ribityllumazine synthase: ribH (CMC5_076360).
Step 7: 6,7-Dimethyl-8-(D-ribityl)lumazine => Riboflavin. 2 6,7-Dimethyl-8-(D-ribityl)lumazine <=> Riboflavin + 5-Amino-6-(1-D-ribitylamino)uracil (R00066, EC 2.5.1.9). Catalysed by riboflavin synthase: ribE (CMC5_076340).
Step 8: Riboflavin => FMN. ATP + Riboflavin <=> ADP + FMN (R00549, EC 2.7.1.26). Catalysed by riboflavin kinase / FMN adenylyltransferase: ribF (CMC5_070320).
Step 9: FMN => FAD. ATP + FMN <=> Diphosphate + FAD (R00161, EC 2.7.7.2). Catalysed by riboflavin kinase / FMN adenylyltransferase: ribF.

[Further reactions]
FMN => Riboflavin. FMN + H2O <=> Riboflavin + Orthophosphate (R00548, EC 3.1.3.2). Catalysed by acid phosphatase (class A): CMC5_068310.
Dimethylallyl diphosphate => Dimethylallyl phosphate. Dimethylallyl diphosphate + H2O <=> Dimethylallyl phosphate + Orthophosphate (R12896, EC 3.6.1.-). Catalysed by ADP-ribose diphosphatase: nudF (CMC5_006020), mutT (CMC5_072310); phosphatase NudJ: CMC5_047760.
Prenol => Dimethylallyl phosphate. Prenol + ATP <=> Dimethylallyl phosphate + ADP (R12897, EC 2.7.1.-). Catalysed by hydroxyethylthiazole kinase: thiM (CMC5_015840).
